Organism: Brassica rapa
Source: MapMan bin assignment (PLAZA 5.0)

Genes assigned to this bin (1):
- BraA07t31807Z

MapMan bin: DNA damage response > DNA damage sensing and signalling > DNA damage checkpoint activation > checkpoint activation factor (MEI1)
Identifier: 14.1.3.4
Parent bin: DNA damage response > DNA damage sensing and signalling > DNA damage checkpoint activation
